Organism: Mus musculus (translated from human by orthology)

Regulation collected from pathway and interaction resources:
1. Foxp3 (Forkhead box protein P3) regulates transcription of [this gene product] [HTRIdb; PMID 20554955]

Target: Dmrta2
Identifier: A2A9A2
Protein name: Doublesex- and mab-3-related transcription factor A2